Starch metabolism in Streptococcus ovis DSM 16829
Subsystem of EMBL GEMs Streptococcus ovis DSM 16829, a genome-scale metabolic model of Streptococcus ovis DSM 16829. It holds 3 reactions and 2 genes.
The model file names no subsystems; reactions are grouped by the subsystem or pathway that their identifiers have in BiGG, VMH, KEGG or MetaCyc, so a group may be only a fragment of its pathway.

1. Starch hydrolysis by alpha-1,4-amylase and alpha-1,6 pullulanase
   499 H2O + Starch n=1200 repeat units (300 repeat units amylose, 900 repeat units amylopectin, corresponds to potatoe starch) → 100 D-Glucose + 100 Maltose + 300 Maltotriose  (extracellular space)
   Genes: WP_018377568.1 and WP_018377574.1

2. Amylose hydrolysis by alpha-1,4-amylase
   199 H2O + Amylose (n=300 repeat units, alpha-1,4-glc) → 100 D-Glucose + 100 Maltose  (extracellular space)
   Genes: WP_018377568.1

3. Pullulane hydrolysis by alpha-1,6 pullulanase and ?
   399 H2O + Pullulan (n=1200 repeat units, alpha-1,4 and alph-1,6 bounds) → 400 Maltotriose  (extracellular space)
   Genes: WP_018377574.1